Organism: Solanum tuberosum
Source: MapMan bin assignment (Mercator4 v7, UniTato)

Genes assigned to this bin (1):
- Soltu.DM.07G016350

MapMan bin: RNA biosynthesis > organellar gene expression machinery > plastid-encoded RNA polymerase (PEP) complex > regulatory co-factor components > component *(TAC18)
Identifier: 14.7.1.3.6
Parent bin: RNA biosynthesis > organellar gene expression machinery > plastid-encoded RNA polymerase (PEP) complex > regulatory co-factor components
